phenolic malonylglucosides biosynthesis

Organism: Zea mays Oh7B
Source: MaizeGDB_E2P2_Oh7B E2P2 pathway table (computationally predicted pathway/genome database)

Identifier: PWY-6930
Pathway class: Aromatic Compound Biosynthesis; Metabolic Clusters
Evidence in the reference record: experimental
References: PMID 15860007, 20626660

Summary (from the reference record of this pathway):
General Background Plants must confront many different dangerous xenobiotic compounds in their environments. Often, plant enzymes modify these compounds to change their reactivity and/or subcellular localization in order to render them less toxic [PMID 20626660]. Glycosylation, glutathione conjugation, sulfonylation, and other modifications have been observed in many plant species and their role in detoxification has been compared to xenobiotic modifications that take place in the liver [PMID 7894495]. Sometimes, multiple modifications may be introduced sequentially, such as the glycosylation followed by malonylation depicted in this pathway [PMID 6303788, 1832837, 20626660, 11598135]. About This Pathway Naphthols are phenolic xenobiotic compounds that may be encountered in the soil by plants. Studies on tobacco cultured cells indicate that naphthols are harmful. Not surprisingly, tobacco, as well as several other plant species, including Arabidopsis thaliana, Medicago truncatula, and Oryza sativa (rice) modify naphthols forming compounds such as 2-naphthol 6'-O-malonylglucoside [PMID 15860007, 20626660]. In this pathway, glucosyl moieties are first introduced by glucosyltransferases. When plants are grown in liquid media, glucosylated naphthols are excreted into the solution by some plant species, including Arabidopsis and tobacco [PMID 20626660]. However, malonyltransferases, such as two enzymes identified in Arabidopsis (PMaT1 and PMaT2) and one in tobacco can further modify the glucosylated naphthols to produce malonylated glucosides. In contrast to the glucosides, these doubly modified compounds appear to be retained within plants, presumably within the vacuole [PMID 20626660]. The compounds present in this pathway represent a subset of the products that can be formed by PMaT1 and PMaT2 in vitro. Further work will be required to understand the biologically relevant substrates of these enzymes and to gain a better understanding of how both glycosylation and subsequent malonylation of compounds contribute to plant defense against both xenobiotics and endogenously produced harmful compounds [PMID 20626660].

Steps:
1. 2-naphthol + UDP-α-D-glucose => 2-naphthol glucoside + UDP + H+ (EC 2.4.1.35; RXN-12696)
   enzyme: phenol beta-glucosyltransferase, encoded by Zm00038ab071710
2. 2-naphthol glucoside + malonyl-CoA => 2-naphthol 6'-O-malonylglucoside + coenzyme A (EC 2.3.1; RXN-12695)
   no enzyme is linked to this step in the database
3. 1-naphthol + UDP-α-D-glucose => 1-naphthol glucoside + UDP + H+ (EC 2.4.1.35; RXN-12698)
   no enzyme is linked to this step in the database
4. 1-naphthol glucoside + malonyl-CoA => 1-naphthol 6'-O-malonylglucoside + coenzyme A (EC 2.3.1; RXN-12697)
   no enzyme is linked to this step in the database
5. 4-methylumbelliferyl glucoside + malonyl-CoA => 4-methylumbelliferone 6'-O-malonylglucoside + coenzyme A (EC 2.3.1; RXN-12699)
   no enzyme is linked to this step in the database

Genes (1): Zm00038ab071710
